Organism: Mariniplasma anaerobium. Proteins placed by automatic annotation (unreviewed entries).

Member: glycerol-3-phosphate dehydrogenase [NAD(P)(+)] (EC 1.1.1.94); glycerol-3-phosphate dehydrogenase (NAD(+)) (EC 1.1.1.8). Genes: gpsA (MPAN_005670, A0A7U9TGH5)
  sn-glycerol 3-phosphate + NAD(+) = dihydroxyacetone phosphate + NADH + H(+) [RHEA:11092]
  sn-glycerol 3-phosphate + NADP(+) = dihydroxyacetone phosphate + NADPH + H(+) [RHEA:11096]

Pathway: glycerophospholipid metabolism (membrane lipid metabolism) in Mariniplasma anaerobium.
